Organism: Homo sapiens

Components:
- PPP2R5A (Serine/threonine-protein phosphatase 2A 56 kDa regulatory subunit alpha isoform, UniProt Q15172)
- C1orf21 (Uncharacterized protein C1orf21, UniProt Q9H246)
- DEPP1 (Protein DEPP1, UniProt Q9NTK1)

hu.MAP: huMAP3_04228.1
Evidence: machine learning method evidence used in automatic assertion (ECO:0008004)

Complex: Predicted complex C1orf21-DEPP1-PPP2R5A
Complex Portal accession: CPX-19592